One subsystem of pAo_NRRL_3488 (panAsp-GEM), a genome-scale metabolic model of Aspergillus oryzae: 4 reactions and 2 genes.

1. Uracil permease
   uracil [extracellular] => uracil [cytoplasm]
   Genes: cluster_6815

2. Purine-cytosine permease
   cytosine [extracellular] => cytosine [cytoplasm]
   Genes: cluster_3674

3. Purine-cytosine permease
   adenine [extracellular] => adenine [cytoplasm]
   Genes: cluster_3674

4. Purine-cytosine permease
   guanine [extracellular] => guanine [cytoplasm]
   Genes: cluster_3674

Subsystem: Transport, plasma membrane (Nucleotides)